Glycogen biosynthesis in Anaerobacterium chartisolvens

Class: Glycan biosynthesis. Proteins placed by automatic annotation (unreviewed entries).

Member: glucose-1-phosphate adenylyltransferase (EC 2.7.7.27). Genes: glgC (DFR58_104159, A0A369BE52)
  alpha-D-glucose 1-phosphate + ATP + H(+) = ADP-alpha-D-glucose + diphosphate [RHEA:12120]
Member: starch synthase (EC 2.4.1.21). Genes: glgA (DFR58_11927, A0A369AUB8), glgA (DFR58_1175, A0A369AWC7)
  [(1->4)-alpha-D-glucosyl](n) + ADP-alpha-D-glucose = [(1->4)-alpha-D-glucosyl](n+1) + ADP + H(+) [RHEA:18189]
